Organism: Phaseolus vulgaris
Source: CommonbeanCyc enzyme list, placed on PMN pathways by enzyme name (computationally predicted pathway/genome database)

Reactions in order:
1. L-glutamine + H2O => L-glutamate + ammonia + H+ (EC 3.5.1.38, 3.5.1.2)
   enzyme: glutaminase, encoded by Phvul.006G069300, Phvul.003G274700, Phvul.006G046400, Phvul.L003946, Phvul.002G280000, Phvul.005G044500, Phvul.002G091800, Phvul.007G091500, Phvul.005G137400, Phvul.002G290100, Phvul.002G101900, Phvul.007G216100, Phvul.002G322100, Phvul.008G259900, Phvul.001G076400, Phvul.001G123900, Phvul.001G252200, Phvul.009G053900, Phvul.010G001900, Phvul.009G147600, Phvul.006G171100, Phvul.006G036200, Phvul.011G180900

Genes (23): Phvul.006G069300, Phvul.003G274700, Phvul.006G046400, Phvul.L003946, Phvul.002G280000, Phvul.005G044500, Phvul.002G091800, Phvul.007G091500, Phvul.005G137400, Phvul.002G290100, Phvul.002G101900, Phvul.007G216100, Phvul.002G322100, Phvul.008G259900, Phvul.001G076400, Phvul.001G123900, Phvul.001G252200, Phvul.009G053900, Phvul.010G001900, Phvul.009G147600, Phvul.006G171100, Phvul.006G036200, Phvul.011G180900

Pathway name: L-glutamine degradation I

Identifier: GLUTAMINDEG-PWY
Pathway class: L-glutamine Degradation
Linked pathways: L-glutamate -> L-glutamate degradation II
Evidence in the reference record: experimental

Summary (from the reference record of this pathway):
General Background

L-glutamine is the amino group donor for many cellular biosynthetic reactions and serves as a storage reservoir of ammonia, playing an important role in nitrogen metabolism. In eukaryotes, L-glutamine is converted to L-glutamate by glutaminase, the enzyme responsible for L-glutamine catabolism. In plants, bacteria, and archaea, L-glutamine can also be converted to L-glutamate by the reversible glutamate synthase reaction, also known as GOGAT for glutamine: α-oxoglutarate aminotransferase (see pathway glutamine degradation II). [Voet04, Gottschalk86]

About This Pathway

Wild-type Escherichia coli K-12 grows only poorly on L-glutamine as the sole source of carbon, although mutants that gain the ability to utilize L-glutamine can be isolated easily [PMID 6115851]. In contrast, L-glutamine supports rapid growth as the sole source of nitrogen, although growth is biphasic with a transition in mid-log phase [PMID 12218022]. No mutants unable to utilize L-glutamine as the sole source of nitrogen have been identified.

Two enzymes able to degrade L-glutamine, glutaminase and glutaminase B, were purified from Escherichia coli B; no mutants were identified at the time, and thus the identity of the genes encoding them has not been established. Recently, two genes encoding glutaminases with properties resembling those of glutaminase A and B have been identified in Escherichia coli K-12 [PMID 18459799]. Reviewed in Reitzer, L., Catabolism of Amino Acids and Related Compounds, Module 3.4.7 [ECOSAL].
